L-proline biosynthesis in Proteiniphilum saccharofermentans

Class: Amino-acid biosynthesis. Proteins placed by automatic annotation (unreviewed entries).

Sub-pathway: L-glutamate 5-semialdehyde from L-glutamate
Step 1 of 2: glutamate 5-kinase (EC 2.7.2.11). Genes: proB (PSM36_2379, A0A1R3TC62)
  L-glutamate + ATP = L-glutamyl 5-phosphate + ADP [RHEA:14877]
Step 2 of 2: glutamate-5-semialdehyde dehydrogenase (EC 1.2.1.41). Genes: proA (PSM36_2378, A0A1R3SYB6)
  L-glutamate 5-semialdehyde + phosphate + NADP(+) = L-glutamyl 5-phosphate + NADPH + H(+) [RHEA:19541]

Sub-pathway: L-proline from L-glutamate 5-semialdehyde
Step 1 of 1: pyrroline-5-carboxylate reductase (EC 1.5.1.2). Genes: proC (PSM36_2380, A0A1R3TB38)
  L-proline + NADP(+) = (S)-1-pyrroline-5-carboxylate + NADPH + 2 H(+) [RHEA:14109]
  L-proline + NAD(+) = (S)-1-pyrroline-5-carboxylate + NADH + 2 H(+) [RHEA:14105]

Not placed at a step:
Other members. Genes: OAT (PSM36_0179, A0A1R3T4Y0)
